Protein glycosylation in Anaerorhabdus furcosa

Class: Protein modification. Proteins placed by automatic annotation (unreviewed entries).

Other members. Genes: SAMN02745191_0103 (A0A1T4JVB9)
